MapMan bin: Protein homeostasis > autophagy > phagophore expansion > ATG8-phosphatidylethanolamine conjugation system > ATG8-maturation peptidase (ATG4)
Species: Fragaria vesca
Database: MapMan bin assignment (PLAZA 5.0)
Identifier: 19.3.3.4.2
Parent bin: Protein homeostasis > autophagy > phagophore expansion > ATG8-phosphatidylethanolamine conjugation system

Genes assigned to this bin (1):
- FvH4_2g06800
